Ubiquitin mediated proteolysis - Schistocerca gregaria (desert locust)
KEGG pathway sgre04120
Organism: Schistocerca gregaria (desert locust) (Eukaryotes > Animals > Insects > other Insecta)
Genes are placed on KEGG's reference pathway by orthology. The organism may not use every step.
Class: Genetic Information Processing > Folding, sorting and degradation

Genes
  126272398: ubiquitin-conjugating enzyme E2 R2 [K02207; EC 2.3.2.23]
  126329989: uncharacterized protein LOC126329989 isoform X1 [K02207; EC 2.3.2.23]
  126313307: ubiquitin-small subunit ribosomal protein S27Ae [K02977]
  126304673: SCF ubiquitin ligase complex protein SKP1b-like [K03094]
  126354105: S-phase kinase-associated protein 1 [K03094]
  126298420: ubiquitin-like modifier-activating enzyme 1 [K03178; EC 6.2.1.45]
  126311180: ubiquitin-like modifier-activating enzyme 1 [K03178; EC 6.2.1.45]
  126334767: ubiquitin-like modifier-activating enzyme 1 [K03178; EC 6.2.1.45]
  126365896: ubiquitin-like modifier-activating enzyme 1 [K03178; EC 6.2.1.45]
  Cul1 (126271978): cullin-1 [K03347]
  126297745: cullin-1-like isoform X1 [K03347]
  126333107: cullin-1-like [K03347]
  shtd (126333765): anaphase-promoting complex subunit 1 isoform X1 [K03348]
  morula (126365996): anaphase-promoting complex subunit 2 [K03349]
  126354692: cell division cycle protein 27 homolog [K03350]
  Cdc16 (126266631): cell division cycle protein 16 homolog [K03353]
  APC7 (126284151): anaphase-promoting complex subunit 7 [K03354]
  126318593: anaphase-promoting complex subunit 8-like [K03355]
  Cdc23 (126336385): cell division cycle protein 23 homolog isoform X1 [K03355]
  APC10 (126281375): anaphase-promoting complex subunit 10 [K03357]
  slmb (126277300): F-box/WD repeat-containing protein 1A isoform X1 [K03362]
  126319963: anaphase-promoting complex subunit cdc20-like [K03363]
  126325915: anaphase-promoting complex subunit cdc20-like [K03363]
  fzy (126336806): cell division cycle protein 20 homolog isoform X1 [K03363]
  126315376: RING-box protein 1-like [K03868; EC 2.3.2.32]
  Roc1a (126354682): RING-box protein 1A [K03868; EC 2.3.2.32]
  EloC (126277908): elongin-C [K03872]
  EloB (126338861): elongin-B [K03873]
  126295472: E3 ubiquitin-protein ligase SIAH1-like [K04506; EC 2.3.2.27]
  126284186: ubiquitin-conjugating enzyme E2 L3 isoform X1 [K04552; EC 2.3.2.23]
  126295464: ubiquitin-conjugating enzyme E2 J2 [K04554; EC 2.3.2.23]
  Ubc7 (126268212): ubiquitin-conjugating enzyme E2 G2 [K04555; EC 2.3.2.23]
  park (126355069): E3 ubiquitin-protein ligase parkin [K04556; EC 2.3.2.31]
  Ubc4 (126365816): ubiquitin-conjugating enzyme E2-22 kDa [K04649; EC 2.3.2.23]
  Smurf (126335532): E3 ubiquitin-protein ligase SMURF1 isoform X1 [K04678; EC 2.3.2.26]
  Su(var)2-10 (126273465): E3 SUMO-protein ligase PIAS1 [K04706; EC 2.3.2.-]
  Cbl (126321333): E3 ubiquitin-protein ligase CBL-B-B isoform X1 [K04707; EC 2.3.2.27]
  Su(dx) (126334649): E3 ubiquitin-protein ligase Su(dx) [K05633; EC 2.3.2.26]
  126277977: ubiquitin-conjugating enzyme E2 C-like [K06688; EC 2.3.2.23]
  126316787: probable ubiquitin-conjugating enzyme E2 C [K06688; EC 2.3.2.23]
  eff (126278847): ubiquitin-conjugating enzyme E2-17 kDa [K06689; EC 2.3.2.23]
  126324499: uncharacterized protein LOC126324499 [K06689; EC 2.3.2.23]
  RhoBTB (126355206): Rho-related BTB domain-containing protein 1/2 [K07868]
  STUB1 (126336264): E3 ubiquitin-protein ligase CHIP [K09561; EC 2.3.2.27]
  126352829: E3 ubiquitin-protein ligase COP1-like [K10143; EC 2.3.2.27]
  Rchy1 (126271887): RING finger and CHY zinc finger domain-containing protein 1 isoform X1 [K10144; EC 2.3.2.27]
  126268112: F-box and WD-40 domain protein 7 [K10260]
  126297593: kelch-like protein 19 [K10456]
  126336304: DNA excision repair protein ERCC-8 [K10570]
  abo (126282061): de-etiolated-1 [K10571]
  126278375: ubiquitin-conjugating enzyme E2-17 kDa-like [K10573; EC 2.3.2.23]
  126298644: ubiquitin-conjugating enzyme E2-17 kDa isoform X1 [K10573; EC 2.3.2.23]
  126284077: ubiquitin-conjugating enzyme E2 G1-like [K10575; EC 2.3.2.23]
  126299445: ubiquitin-conjugating enzyme E2 H isoform X1 [K10576; EC 2.3.2.23]
  126304710: uncharacterized protein LOC126304710 [K10576; EC 2.3.2.23]
  126335301: ubiquitin-conjugating enzyme E2 H-like [K10576; EC 2.3.2.23]
  lwr (126272865): ubiquitin-conjugating enzyme E2 I [K10577]
  126363841: ubiquitin-conjugating enzyme E2 J1-like [K10578; EC 2.3.2.23]
  UbcE2M (126268012): NEDD8-conjugating enzyme Ubc12 [K10579; EC 2.3.2.34]
  126273318: ubiquitin-conjugating enzyme E2 N [K10580; EC 2.3.2.23]
  126316953: uncharacterized protein LOC126316953 [K10580; EC 2.3.2.23]
  126323532: (E3-independent) E2 ubiquitin-conjugating enzyme isoform X1 [K10581; EC 2.3.2.24]
  126282216: ubiquitin-conjugating enzyme E2 Q2 isoform X1 [K10582; EC 2.3.2.23]
  126336978: ubiquitin-conjugating enzyme E2Q-like protein CG4502 [K10582; EC 2.3.2.23]
  126355088: LOW QUALITY PROTEIN: ubiquitin-conjugating enzyme E2 S-like [K10583; EC 2.3.2.23]
  126293370: ubiquitin-conjugating enzyme E2 Z-like [K10585; EC 2.3.2.23]
  126335421: baculoviral IAP repeat-containing protein 6-like isoform X1 [K10586; EC 2.3.2.23]
  Ube3a (126282147): ubiquitin-protein ligase E3A isoform X1 [K10587; EC 2.3.2.26]
  126323250: ubiquitin-protein ligase E3B [K10588; EC 2.3.2.26]
  126359502: ubiquitin-protein ligase E3C [K10589; EC 2.3.2.26]
  ctrip (126337040): E3 ubiquitin-protein ligase TRIP12 isoform X1 [K10590; EC 2.3.2.26]
  Nedd4 (126272480): E3 ubiquitin-protein ligase Nedd-4 isoform X1 [K10591; EC 2.3.2.26]
  HUWE1 (126299422): E3 ubiquitin-protein ligase HUWE1 isoform X1 [K10592; EC 2.3.2.26]
  hyd (126336313): E3 ubiquitin-protein ligase UBR5 isoform X1 [K10593; EC 2.3.2.26]
  126282514: LOW QUALITY PROTEIN: probable E3 ubiquitin-protein ligase HERC1 [K10594; EC 2.3.2.26]
  HERC2 (126297739): E3 ubiquitin-protein ligase HERC2 [K10595; EC 2.3.2.26]
  Ube4A (126350006): ubiquitin conjugation factor E4 A [K10596; EC 2.3.2.27]
  Ube4B (126337038): ubiquitin conjugation factor E4 B [K10597; EC 2.3.2.27]
  126271351: RING-type E3 ubiquitin-protein ligase PPIL2 [K10598; EC 5.2.1.8]
  Prp19 (126335931): pre-mRNA-processing factor 19 [K10599; EC 2.3.2.27]
  sip3 (126268094): E3 ubiquitin-protein ligase synoviolin B [K10601; EC 2.3.2.27]
  126271069: E3 ubiquitin-protein ligase TRIM37-like [K10608; EC 2.3.2.27]
  126271981: E3 ubiquitin-protein ligase TRIM37-like isoform X1 [K10608; EC 2.3.2.27]
  126319915: cullin-4A-like [K10609]
  pic (126347401): DNA damage-binding protein 1 [K10610]
  Roc2 (126336352): RING-box protein 2 [K10611]
  Cul5 (126297779): cullin 5 [K10612]
  Herc4 (126278569): probable E3 ubiquitin-protein ligase HERC4 isoform X1 [K10615; EC 2.3.2.26]
  Aos1 (126278094): SUMO-activating enzyme subunit 1 [K10684; EC 6.2.1.45]
  Uba2 (126354243): SUMO-activating enzyme subunit 2 [K10685; EC 6.2.1.45]
  Uba3 (126293670): NEDD8-activating enzyme E1 catalytic subunit [K10686; EC 6.2.1.64]
  126318312: NEDD8-activating enzyme E1 catalytic subunit-like [K10686; EC 6.2.1.64]
  126267046: NEDD8-conjugating enzyme UBE2F-like isoform X1 [K10687; EC 2.3.2.34]
  126356299: ubiquitin-conjugating enzyme E2 W isoform X1 [K10688; EC 2.3.2.23, 2.3.2.25]
  Ubc2 (126271367): ubiquitin-conjugating enzyme E2 E1 isoform X1 [K20217; EC 2.3.2.23]
